MapMan bin: Photosynthesis > photophosphorylation > photosystem I > PS-I complex > component PsaE
Species: Coffea canephora
Database: MapMan bin assignment (PLAZA 5.0)
Identifier: 1.1.4.2.5
Parent bin: Photosynthesis > photophosphorylation > photosystem I > PS-I complex

Genes assigned to this bin (1):
- Cc01_g17500
